methyl ketone biosynthesis (engineered) in Fistulifera solaris
Subsystem of phaeogem Fistulifera solaris, a genome-scale metabolic model of Fistulifera solaris. It holds 4 reactions and 26 genes.

reaction | equation | compartment | EC | gene rule | PMID
acyl-CoA oxidase | a 2,3,4-saturated fatty acyl CoA + dioxygen → a (2E)-2-enoyl-CoA + hydrogen peroxide | cytosol | - | (FisN_16Hh070 and FisN_16Lh070) or (FisN_20Hh178 and FisN_20Lh178) or (FisN_16Hh187 and FisN_16Lh187) | -
enoyl-CoA hydratase / long-chain 3-hydroxyacyl-CoA dehydrogenase | a (2E)-2-enoyl-CoA + H2O → a 2,3,4-saturated (3S)-3-hydroxyacyl-CoA | cytosol | - | (FisN_1Lh045 and FisN_1Hh045) or (FisN_8Hh286 and FisN_8Lh286) or (FisN_21Hh275 and FisN_21Lh275) or (FisN_25Hh091 and FisN_25Lh091) or (FisN_10Hh167 and FisN_10Lh167) or (FisN_9Hu211 and FisN_9Hu210) or (FisN_5Hh112 and FisN_5Lh112) or (FisN_23Hh125 and FisN_23Lh125) | -
enoyl-CoA hydratase / 3-hydroxyacyl-CoA dehydrogenase / 3,2-trans-enoyl-CoA isomerase | a 2,3,4-saturated (3S)-3-hydroxyacyl-CoA + NAD+ → a 2,3,4-saturated 3-oxoacyl-CoA + NADH + H+ | cytosol | - | (FisN_21Hh275 and FisN_21Lh275) or (FisN_10Hh167 and FisN_10Lh167) or (FisN_11Lh032 and FisN_11Hh032) or (FisN_8Hh286 and FisN_8Lh286) or (FisN_25Hh091 and FisN_25Lh091) or (FisN_5Hh112 and FisN_5Lh112) or (FisN_15Hh266 and FisN_15Lh266) | -
RXN-13248 | a 3-oxoacid + H+ → a methyl ketone + CO2 | cytosol | - | - | -

Genes: FisN_1Lh045, FisN_1Hh045, FisN_8Hh286, FisN_8Lh286, FisN_21Hh275, FisN_21Lh275, FisN_25Hh091, FisN_25Lh091, FisN_10Hh167, FisN_10Lh167, FisN_9Hu211, FisN_9Hu210, FisN_5Hh112, FisN_5Lh112, FisN_23Hh125, FisN_23Lh125, FisN_11Lh032, FisN_11Hh032, FisN_15Hh266, FisN_15Lh266, FisN_16Hh070, FisN_16Lh070, FisN_20Hh178, FisN_20Lh178, FisN_16Hh187, FisN_16Lh187